Nicotinate and nicotinamide metabolism - Acanthisitta chloris (rifleman)
KEGG pathway achl00760
Organism: Acanthisitta chloris (rifleman) (Eukaryotes > Animals > Birds > Passeriformes)
Genes are placed on KEGG's reference pathway by orthology. The organism may not use every step.
Class: Metabolism > Metabolism of cofactors and vitamins

Reactions
Nicotinate D-ribonucleotide <=> Deamino-NAD+. ATP + Nicotinate D-ribonucleotide <=> Diphosphate + Deamino-NAD+ (R03005, EC 2.7.7.1, 2.7.7.18). Catalysed by nicotinamide mononucleotide adenylyltransferase: NMNAT3 (103798030), NMNAT2 (103804097), NMNAT1 (103804182).
Deamino-NAD+ => NAD+. ATP + Deamino-NAD+ + L-Glutamine + H2O <=> AMP + Diphosphate + NAD+ + L-Glutamate (R00257, EC 6.3.5.1). Catalysed by NAD+ synthase (glutamine-hydrolysing): NADSYN1 (103798771).
Nicotinate D-ribonucleotide <=> Nicotinate. Nicotinate D-ribonucleotide + Diphosphate + ADP + Orthophosphate <=> Nicotinate + 5-Phospho-alpha-D-ribose 1-diphosphate + ATP + H2O + H+ (R01724, EC 6.3.4.21). Catalysed by nicotinate phosphoribosyltransferase: NAPRT (103803545).
Nicotinate D-ribonucleotide => Nicotinate D-ribonucleoside. Nicotinate D-ribonucleotide + H2O <=> Nicotinate D-ribonucleoside + Orthophosphate (R03346, EC 3.1.3.5). Catalysed by 5'-nucleotidase: NT5C (103799011), NT5C2 (103801808), 103807517, 103808960, NT5C1A (103810262), 103811195; 5'-nucleotidase: NT5E (103799861).
Nicotinate D-ribonucleoside <=> Nicotinate. Nicotinate D-ribonucleoside + Orthophosphate <=> Nicotinate + alpha-D-Ribose 1-phosphate + H+ (R02295, EC 2.4.2.1). Catalysed by purine-nucleoside phosphorylase: PNP (103800447).
Nicotinate D-ribonucleoside => Nicotinate D-ribonucleotide. Nicotinate D-ribonucleotide + ADP <=> Nicotinate D-ribonucleoside + ATP (R03347, EC 2.7.1.173). Catalysed by nicotinamide/nicotinate riboside kinase: 103797649, NMRK2 (103802102), NMRK1 (103809782).
Deamino-NAD+ => Nicotinate D-ribonucleotide. Deamino-NAD+ + H2O <=> AMP + Nicotinate D-ribonucleotide (R03004, EC 3.6.1.22, 3.6.1.9). Catalysed by ectonucleotide pyrophosphatase/phosphodiesterase family member 1/3: ENPP3 (103802678), ENPP1 (103810629); NAD+ diphosphatase: NUDT13 (103804030), NUDT12 (103809852).
NAD+ => Nicotinamide. NAD+ + H2O <=> Nicotinamide + ADP-ribose (R00102, EC 3.2.2.6). Catalysed by ADP-ribosyl cyclase 1: CD38 (103810718); ADP-ribosyl cyclase 2: BST1 (103810025); NAD(+) hydrolase SARM1: SARM1 (103811979).
Nicotinamide => 1-Methylnicotinamide. S-Adenosyl-L-methionine + Nicotinamide + H+ <=> S-Adenosyl-L-homocysteine + 1-Methylnicotinamide (R01269, EC 2.1.1.1). Catalysed by nicotinamide N-methyltransferase: 103808850.
1-Methylnicotinamide => N1-Methyl-4-pyridone-5-carboxamide. 1-Methylnicotinamide + Oxygen + H2O <=> N1-Methyl-4-pyridone-5-carboxamide + Hydrogen peroxide + H+ (R04085, EC 1.2.3.1). Catalysed by aldehyde oxidase: AOX1 (103809102).
1-Methylnicotinamide => N1-Methyl-2-pyridone-5-carboxamide. 1-Methylnicotinamide + Oxygen + H2O <=> N1-Methyl-2-pyridone-5-carboxamide + Hydrogen peroxide + H+ (R08408, EC 1.2.3.1). Catalysed by aldehyde oxidase: AOX1.
NAD+ => Nicotinamide D-ribonucleotide. NAD+ + H2O <=> AMP + Nicotinamide D-ribonucleotide (R00103, EC 3.6.1.22, 3.6.1.9). Catalysed by ectonucleotide pyrophosphatase/phosphodiesterase family member 1/3: ENPP3, ENPP1; NAD+ diphosphatase: NUDT13, NUDT12.
Nicotinamide D-ribonucleotide <=> NAD+. ATP + Nicotinamide D-ribonucleotide <=> Diphosphate + NAD+ (R00137, EC 2.7.7.1, 2.7.7.18). Catalysed by nicotinamide mononucleotide adenylyltransferase: NMNAT3, NMNAT2, NMNAT1.
NAD+ => NADP+. ATP + NAD+ <=> ADP + NADP+ (R00104, EC 2.7.1.23). Catalysed by NAD+ kinase: NADK2 (103802115), NADK (103805514).
NADP+ => Nicotinamide. NADP+ + Nicotinate <=> Nicotinamide + Nicotinic acid adenine dinucleotide phosphate (R00119, EC 2.4.99.20). Catalysed by ADP-ribosyl cyclase 1: CD38; ADP-ribosyl cyclase 2: BST1.
NAD+ => Nicotinamide. NAD+ + Histone N6-acetyl-L-lysine + H2O <=> Nicotinamide + Histone-L-lysine + O-Acetyl-ADP-ribose + H+ (R10633, EC 2.3.1.286). Catalysed by NAD-dependent protein deacetylase sirtuin 1: SIRT1 (103811067); NAD-dependent protein deacetylase sirtuin 3: SIRT3 (103799582); NAD-dependent protein deacetylase/lipoamidase sirtuin 4: SIRT4 (103811976); NAD-dependent protein deacetylase sirtuin 5: SIRT5 (103800430); NAD-dependent protein deacetylase sirtuin 6: SIRT6 (103805392); NAD-dependent protein deacetylase sirtuin 7: SIRT7 (103800052).
NAD+ => Nicotinamide. NAD+ + Protein N6-acetyl-L-lysine + H2O <=> Nicotinamide + Protein lysine + O-Acetyl-ADP-ribose + H+ (R10634, EC 2.3.1.286). Catalysed by NAD-dependent protein deacetylase sirtuin 1: SIRT1; NAD-dependent protein deacetylase sirtuin 3: SIRT3; NAD-dependent protein deacetylase/lipoamidase sirtuin 4: SIRT4; NAD-dependent protein deacetylase sirtuin 5: SIRT5; NAD-dependent protein deacetylase sirtuin 6: SIRT6; NAD-dependent protein deacetylase sirtuin 7: SIRT7.
NAD+ <=> NADP+. NADPH + NAD+ + H+ <=> NADP+ + NADH + H+ (R13176, EC 7.1.1.1). Catalysed by proton-translocating NAD(P)+ transhydrogenase: NNT (103806149).
Nicotinamide D-ribonucleotide <=> Nicotinamide. Nicotinamide D-ribonucleotide + Diphosphate <=> Nicotinamide + 5-Phospho-alpha-D-ribose 1-diphosphate (R01271, EC 2.4.2.12). Catalysed by nicotinamide phosphoribosyltransferase: NAMPT (103797964).
Nicotinamide D-ribonucleotide => Nicotinamide-beta-riboside. Nicotinamide D-ribonucleotide + H2O <=> Nicotinamide-beta-riboside + Orthophosphate (R02323, EC 3.1.3.5). Catalysed by 5'-nucleotidase: NT5C, NT5C2, 103807517, 103808960, NT5C1A, 103811195; 5'-nucleotidase: NT5E.
Nicotinamide-beta-riboside <=> Nicotinamide. Nicotinamide-beta-riboside + Orthophosphate <=> Nicotinamide + alpha-D-Ribose 1-phosphate (R02294, EC 2.4.2.1). Catalysed by purine-nucleoside phosphorylase: PNP.
Nicotinamide-beta-riboside => Nicotinamide D-ribonucleotide. ATP + Nicotinamide-beta-riboside <=> ADP + Nicotinamide D-ribonucleotide (R02324, EC 2.7.1.22). Catalysed by nicotinamide/nicotinate riboside kinase: 103797649, NMRK2, NMRK1.
